Lipopolysaccharide biosynthesis in Lactobacillus sp.
Subsystem of Lactobacillus sp. N15.MGS-260 (Tjmoutinho/Lactobacillus), a genome-scale metabolic model of Lactobacillus sp.. It holds 18 reactions and 8 genes.
The model file names no subsystems; reactions are grouped by the subsystem or pathway that their identifiers have in BiGG, VMH, KEGG or MetaCyc, so a group may be only a fragment of its pathway.

- H2O + Phosphoenolpyruvate + D-Arabinose5-phosphate -> Phosphate + 3-Deoxy-D-manno-octulosonate8-phosphate in the cytosol. phosphoenolpyruvate:D-arabinose-5-phosphate C-(1-carboxyvinyl)transferase (phosphate-hydrolysing, 2-carboxy-2-oxoethyl-forming) (EC 2.5.1.55, 4.1.2.16), encoded by 1637506_._3_._peg_._1702.
- H2O + 3-Deoxy-D-manno-octulosonate8-phosphate -> Phosphate + KDO in the cytosol. 3-Deoxy-D-manno-octulosonate-8-phosphate 8-phosphohydrolase (EC 3.1.3.45), no gene assigned.
- CTP + KDO -> PPi + H+ + CMP-KDO in the cytosol. CTP:3-deoxy-D-manno-octulosonate cytidylyltransferase (EC 2.7.7.38), encoded by 1637506_._3_._peg_._1090 or 1637506_._3_._peg_._1619.
- CMP-KDO + KDO-lipid IV(A) -> CMP + H+ + kdo2-lipid iva in the cytosol. CMP-3-deoxy-D-manno-oct-2-ulosonate:(KDO)-lipid IVA 3-deoxy-D-manno-oct-2-ulosonate transferase (EC 2.4.99.13), no gene assigned.
- kdo2-lipid iva + Dodecanoyl-ACP -> Lauroyl-KDO2-lipid IV(A) + ACP in the cytosol. Endotoxin Synthesis (lauroyl transferase) (EC 2.3.1.-, 2.3.1.241), no gene assigned.
- Lauroyl-KDO2-lipid IV(A) + Myristoyl-ACP -> kdo2-lipid a + ACP in the cytosol. Endotoxin Synthesis (myristoyl transferase) (EC 2.3.1.-), no gene assigned.
- CMP-KDO + Lipid IV(A) -> CMP + H+ + KDO-lipid IV(A) in the cytosol. CMP-3-deoxy-D-manno-oct-2-ulosonate:lipid IVA 3-deoxy-D-manno-oct-2-ulosonate transferase (EC 2.4.99.12), no gene assigned.
- UDP-N-acetylglucosamine + H+ + HMA -> UDP-3-O-(beta-hydroxymyristoyl)-N-acetylglucosamine + ACP in the cytosol. (R)-3-Hydroxytetradecanoly-[acyl-carrier-protein]:UDP-N-acetyl-glucosamine 3-O-(3-hydroxytetradecanoyl)transferase (EC 2.3.1.129), encoded by 1637506_._3_._peg_._1611.
- H2O + UDP-3-O-(beta-hydroxymyristoyl)-N-acetylglucosamine <-> Acetate + UDP-3-O-(beta-hydroxymyristoyl)-D-glucosamine in the cytosol. UDP-3-O-[(3R)-3-hydroxymyristoyl]-N-acetylglucosamine amidohydrolase (EC 3.5.1.108), encoded by 1637506_._3_._peg_._1401.
- UDP-3-O-(beta-hydroxymyristoyl)-D-glucosamine + HMA -> UDP-2,3-bis(3-hydroxytetradecanoyl)glucosamine + ACP in the cytosol. (3R)-3-hydroxymyristoyl-[acyl-carrier protein]:UDP-3-O-[(3R)-3-hydroxymyristoyl]-alpha-D-glucosamine N-acetyltransferase (EC 2.3.1.191), encoded by 1637506_._3_._peg_._1616.
- UDP-2,3-bis(3-hydroxytetradecanoyl)glucosamine + Lipid X <-> UDP + Lipid A disaccharide in the cytosol. UDP-2,3-bis(3-hydroxytetradecanoyl)glucosamine:2,3-bis-(3-hydroxytetradecanoyl)-alpha-D-glucosaminyl-1-phosphate 2,3-bis(3-hydroxytetradecanoyl)-glucosaminyltransferase (EC 2.4.1.182), encoded by 1637506_._3_._peg_._1608.
- ATP + Lipid A disaccharide <-> ADP + H+ + Lipid IV(A) in the cytosol. ATP:2,3,2',3'-tetrakis(3-hydroxytetradecanoyl)-D-glucosaminyl-beta-D-1,6-glucosaminyl-alpha-phosphate 4-O'-phosphotransferase (EC 2.7.1.130), encoded by 1637506_._3_._peg_._1590.
- H2O + UDP-2,3-bis(3-hydroxytetradecanoyl)glucosamine -> 2 H+ + UMP + Lipid X in the cytosol. UDP-2,3-bis[(3R)-3-hydroxymyristoyl]-alpha-D-glucosamine 2,3-bis[(3R)-3-hydroxymyristoyl]-beta-D-glucosaminyl 1-phosphate phosphohydrolase (EC 3.6.1.54), no gene assigned.
- Sedoheptulose7-phosphate -> D-Glycero-D-manno-heptose7-phosphate in the cytosol. D-glycero-beta-D-manno-heptose-7-phosphate aldose-ketose-isomerase (EC 5.3.1.28), no gene assigned.
- ATP + D-Glycero-D-manno-heptose7-phosphate -> ADP + H+ + D-Glycero-D-manno-heptose1-7-bisphosphate in the cytosol. ATP:D-glycero-beta-D-manno-heptose 7-phosphate 1-phosphotransferase (EC 2.7.1.167), no gene assigned.
- H2O + D-Glycero-D-manno-heptose1-7-bisphosphate -> Phosphate + D-Glycero-D-manno-heptose1-phosphate in the cytosol. D-glycero-beta-D-manno-heptose 1,7-bisphosphate 7-phosphohydrolase (EC 3.1.3.82), no gene assigned.
- ATP + D-Glycero-D-manno-heptose1-phosphate -> PPi + ADP-D-glycero-D-manno-heptose in the cytosol. ATP:D-glycero-beta-D-manno-heptose 1-phosphate adenylyltransferase (EC 2.7.7.70), no gene assigned.
- ADP-D-glycero-D-manno-heptose -> ADP-L-glycero-D-manno-heptose in the cytosol. ADP-D-glycero-D-manno-heptose 6-epimerase (EC 5.1.3.20), no gene assigned.

Genes: 1637506_._3_._peg_._1590, 1637506_._3_._peg_._1702, 1637506_._3_._peg_._1608, 1637506_._3_._peg_._1616, 1637506_._3_._peg_._1401, 1637506_._3_._peg_._1090, 1637506_._3_._peg_._1619, 1637506_._3_._peg_._1611